EMBL GEMs Moellerella wisconsensis ATCC 35017: Pentose and glucuronate interconversions
Organism: Moellerella wisconsensis ATCC 35017
3 reactions and 3 genes.
The model file names no subsystems; reactions are grouped by the subsystem or pathway that their identifiers have in BiGG, VMH, KEGG or MetaCyc, so a group may be only a fragment of its pathway.

- H+ [extracellular space] + Ribitol [extracellular space] => H+ [cytosol] + Ribitol [cytosol]. Ribitol transport in via proton symporter, encoded by WP_053908668.1.
- NAD+ + Ribitol <=> H+ + NADH + D-Ribulose in the cytosol. Ribitol dehydrogenase (EC 1.1.1.56), encoded by WP_053908325.1.
- ATP + D-Ribulose => ADP + H+ + D-Ribulose 5-phosphate in the cytosol. RBK Dr (EC 2.7.1.16, 2.7.1.47), encoded by WP_053908326.1.